One subsystem of Gut microbiome atlas model msp_1695, a genome-scale metabolic model of unclassified Clostridiales 2 (metagenomic species pangenome msp_1695): 3 reactions.
The model file names no subsystems; reactions are grouped by the subsystem or pathway that their identifiers have in BiGG, VMH, KEGG or MetaCyc, so a group may be only a fragment of its pathway.

- ATP + D-Glucose => ADP + D-glucose-6-phosphate in the cytosol. ATP:D-glucose 6-phosphotransferase (EC 2.7.1.1, 2.7.1.2), no gene assigned.
- H2O + Inositol 3-phosphate => Phosphate + H+ + L-Inositol in the cytosol. 1D-myo-Inositol 3-phosphate phosphahydrolase (EC 3.1.3.25), no gene assigned.
- Glucose-1-phosphate + TTP <=> PPi + dTDPglucose in the cytosol. dTTP:alpha-D-glucose-1-phosphate thymidylyltransferase (EC 2.7.7.24, 2.7.7.33), no gene assigned.

Subsystem: Streptomycin biosynthesis